Na+-translocating NADH dehydrogenase in Pistricoccus aurantiacus CBA4606

Genome GCF_007954585.1 (Gammaproteobacteria); 7 of 7 orthologous groups present.

- NqrA, Na+-transporting NADH:ubiquinone oxidoreductase, subunit NqrA (COG1726; EC 7.2.1.1): FGL86_RS15200 (WP_147185496.1, 450 aa)
- NqrB, Na+-transporting NADH:ubiquinone oxidoreductase, subunit NqrB (COG1805; EC 7.2.1.1): FGL86_RS15195 (WP_147185494.1, 408 aa)
- NqrC, Na+-transporting NADH:ubiquinone oxidoreductase, subunit NqrC (COG2869; EC 7.2.1.1): FGL86_RS15190 (WP_147185492.1, 260 aa)
- NqrD, Na+-transporting NADH:ubiquinone oxidoreductase, subunit NqrD (COG1347; EC 7.2.1.1): FGL86_RS15185 (WP_147185490.1, 222 aa)
- NqrE, Na+-transporting NADH:ubiquinone oxidoreductase, subunit NqrE (COG2209; EC 7.2.1.1): FGL86_RS15180 (WP_186764420.1, 206 aa)
- NqrF, Na+-transporting NADH:ubiquinone oxidoreductase, subunit NqrF (COG2871; EC 7.2.1.1): FGL86_RS15175 (WP_147185488.1, 410 aa)
- NqrM, Na+-NQR maturation protein NqrM (COG2991): FGL86_RS15170 (WP_147185486.1, 86 aa)
